aerobic respiration I (cytochrome c)

Organism: Solanum melongena
Source: EggplantCyc enzyme list, placed on PMN pathways by enzyme name (computationally predicted pathway/genome database)

Identifier: PWY-3781
Pathway class: Aerobic Respiration; Electron Transfer Chains
Evidence in the reference record: computational

Summary (from the reference record of this pathway):
NADH and FADH2 are formed in the glycolytic and TCA cycles. Each of these energy-rich molecules has a pair of electrons with high transfer potential. The free energy liberated during transfer of those electrons can be used for synthesizing ATP. This electron transfer is performed by a series of four large electron carriers complexes also known as complex I-IV (electron transport chain or respiratory chain), present in the inner mitochondrial membrane. These complexes facilitate the passage of electrons from lower to higher redox potentials. Of those complexes, complex I and II are involved in the oxidation of NADH and FADH2. The flow of electrons resulting from this oxidation causes protons to be pumped from the matrix side to the intermembrane space. This flow generates a proton-motive force composed of a pH gradient and a membrane potential. Those protons flow back into the matrix through various routes. Particularly, protons flow back through the ATP-synthesizing complex embedded in the mitochondrial membrane leading to the synthesis of ATP. Aerobic respiration combines the transport of electrons resulting from the oxidation of NADH and FADH2, paralleled with the creation of a proton gradient and accompanying membrane potential, leading to the synthesis of ATP.

Reactions in order:
1. 5 H+ [in] + NADH [in] + a ubiquinone <=> 4 H+ [out] + NAD+ [in] + a ubiquinol (EC 7.1.1.2; NADH-DEHYDROG-A-RXN; location: inner membrane (sensu Gram-negative Bacteria))
   enzyme: NADH:ubiquinone oxidoreductase (H+-transporting), encoded by SME2.5_12586.1_G00003.1, SME2.5_01971.1_G00015.1, SME2.5_01971.1_G00017.1, SME2.5_02433.1_G00001.1, SME2.5_00099.1_G00008.1, SME2.5_00127.1_G00005.1, SME2.5_02774.1_G00010.1, SME2.5_24763.1_G00002.1, SME2.5_03105.1_G00003.1, SME2.5_30309.1_G00001.1, SME2.5_03581.1_G00003.1, SME2.5_03611.1_G00003.1, SME2.5_03640.1_G00008.1, SME2.5_03843.1_G00007.1, SME2.5_04048.1_G00005.1, SME2.5_04079.1_G00006.1, SME2.5_04079.1_G00008.1, SME2.5_04346.1_G00003.1, SME2.5_00347.1_G00004.1, SME2.5_00420.1_G00008.1, SME2.5_05122.1_G00008.1, SME2.5_00474.1_G00007.1, SME2.5_00507.1_G00003.1, SME2.5_05552.1_G00007.1, SME2.5_00530.1_G00011.1, SME2.5_00588.1_G00017.1, SME2.5_05862.1_G00003.1, SME2.5_00653.1_G00015.1, SME2.5_06504.1_G00005.1, SME2.5_06960.1_G00001.1, SME2.5_01082.1_G00013.1, SME2.5_01155.1_G00013.1, SME2.5_01279.1_G00006.1, SME2.5_01376.1_G00008.1, SME2.5_01401.1_G00006.1, SME2.5_01490.1_G00007.1, SME2.5_01561.1_G00010.1, SME2.5_01601.1_G00007.1, SME2.5_11911.1_G00002.1
   enzyme: NADH:ubiquinone oxidoreductase, encoded by SME2.5_16858.1_G00001.1, SME2.5_00147.1_G00018.1, SME2.5_29705.1_G00001.1, SME2.5_03898.1_G00001.1, SME2.5_04837.1_G00001.1, SME2.5_07573.1_G00001.1, SME2.5_01002.1_G00003.1, SME2.5_07709.1_G00005.1, SME2.5_09421.1_G00003.1, SME2.5_01542.1_G00008.1
2. a ubiquinol + 2 oxidized c-type cytochrome [out] => 2 H+ [out] + a ubiquinone + 2 reduced c-type cytochrome [out] (EC 7.1.1.8; 1.10.2.2-RXN)
   enzyme: ubiquinol-cytochrome C oxidoreductase, encoded by SME2.5_02877.1_G00003.1, SME2.5_03229.1_G00004.1, SME2.5_00368.1_G00011.1, SME2.5_05365.1_G00004.1, SME2.5_07370.1_G00002.1
3. dioxygen [in] + 8 H+ [in] + 4 reduced c-type cytochrome [out] => 4 H+ [out] + 2 H2O [in] + 4 oxidized c-type cytochrome [out] (EC 7.1.1.9; CYTOCHROME-C-OXIDASE-RXN)
   enzyme: cytochrome c oxidase, encoded by SME2.5_00036.1_G00013.1, SME2.5_00040.1_G00006.1, SME2.5_12571.1_G00001.1, SME2.5_00041.1_G00004.1, SME2.5_01873.1_G00001.1, SME2.5_00047.1_G00007.1, SME2.5_12960.1_G00002.1, SME2.5_00049.1_G00009.1, SME2.5_00051.1_G00028.1, SME2.5_00054.1_G00022.1, SME2.5_13315.1_G00001.1, SME2.5_13353.1_G00001.1, SME2.5_13357.1_G00005.1, SME2.5_01976.1_G00008.1, SME2.5_13508.1_G00001.1, SME2.5_01984.1_G00013.1, SME2.5_13573.1_G00002.1, SME2.5_13724.1_G00002.1, SME2.5_13829.1_G00002.1, SME2.5_00067.1_G00005.1, SME2.5_14164.1_G00001.1, SME2.5_00068.1_G00033.1, SME2.5_00072.1_G00007.1, SME2.5_02106.1_G00002.1, SME2.5_02121.1_G00005.1, SME2.5_14553.1_G00001.1, SME2.5_02156.1_G00004.1, SME2.5_14819.1_G00001.1, SME2.5_14922.1_G00001.1, SME2.5_14938.1_G00001.1, SME2.5_02260.1_G00008.1, SME2.5_15230.1_G00001.1, SME2.5_02263.1_G00001.1, SME2.5_02266.1_G00003.1, SME2.5_02275.1_G00009.1, SME2.5_15341.1_G00002.1, SME2.5_15649.1_G00002.1, SME2.5_02309.1_G00014.1, SME2.5_02334.1_G00005.1, SME2.5_02353.1_G00008.1, SME2.5_02364.1_G00003.1, SME2.5_16284.1_G00001.1, SME2.5_16284.1_G00003.1, SME2.5_16573.1_G00001.1, SME2.5_16652.1_G00002.1, SME2.5_17290.1_G00001.1, SME2.5_02463.1_G00001.1, SME2.5_02468.1_G00010.1, SME2.5_02470.1_G00002.1, SME2.5_17655.1_G00002.1, SME2.5_02516.1_G00002.1, SME2.5_18253.1_G00001.1, SME2.5_18487.1_G00001.1, SME2.5_02555.1_G00009.1, SME2.5_19211.1_G00001.1, SME2.5_02588.1_G00003.1, SME2.5_02591.1_G00011.1, SME2.5_00112.1_G00021.1, SME2.5_02631.1_G00002.1, SME2.5_02633.1_G00001.1, SME2.5_20348.1_G00001.1, SME2.5_00114.1_G00008.1, SME2.5_00114.1_G00015.1, SME2.5_20599.1_G00001.1, SME2.5_00114.1_G00017.1, SME2.5_21003.1_G00001.1, SME2.5_00118.1_G00013.1, SME2.5_21488.1_G00001.1, SME2.5_00125.1_G00006.1, SME2.5_21906.1_G00001.1, SME2.5_02767.1_G00004.1, SME2.5_22305.1_G00001.1, SME2.5_02777.1_G00008.1, SME2.5_23240.1_G00001.1, SME2.5_23582.1_G00001.1, SME2.5_00130.1_G00019.1, SME2.5_24126.1_G00001.1, SME2.5_02850.1_G00006.1, SME2.5_24282.1_G00001.1, SME2.5_02877.1_G00005.1, SME2.5_00136.1_G00014.1, SME2.5_02888.1_G00003.1, SME2.5_00136.1_G00015.1, SME2.5_02900.1_G00002.1, SME2.5_02909.1_G00004.1, SME2.5_00140.1_G00017.1, SME2.5_02926.1_G00001.1, SME2.5_24964.1_G00001.1, SME2.5_25194.1_G00001.1, SME2.5_03037.1_G00006.1, SME2.5_25901.1_G00001.1, SME2.5_26805.1_G00001.1, SME2.5_27635.1_G00001.1, SME2.5_00161.1_G00007.1, SME2.5_03095.1_G00002.1, SME2.5_00161.1_G00028.1, SME2.5_03209.1_G00004.1, SME2.5_03221.1_G00004.1, SME2.5_03240.1_G00004.1, SME2.5_03250.1_G00005.1, SME2.5_03296.1_G00004.1, SME2.5_03308.1_G00010.1, SME2.5_03323.1_G00008.1, SME2.5_00197.1_G00011.1, SME2.5_03554.1_G00003.1, SME2.5_03571.1_G00003.1, SME2.5_00217.1_G00008.1, SME2.5_00226.1_G00001.1, SME2.5_00226.1_G00002.1, SME2.5_03696.1_G00004.1, SME2.5_03696.1_G00005.1, SME2.5_03732.1_G00008.1, SME2.5_00232.1_G00012.1, SME2.5_00233.1_G00002.1, SME2.5_03777.1_G00004.1, SME2.5_03817.1_G00007.1, SME2.5_03828.1_G00001.1, SME2.5_03831.1_G00002.1, SME2.5_00241.1_G00001.1, SME2.5_03943.1_G00002.1, SME2.5_04000.1_G00005.1, SME2.5_04033.1_G00003.1, SME2.5_04064.1_G00003.1, SME2.5_04076.1_G00002.1, SME2.5_00288.1_G00011.1, SME2.5_04190.1_G00005.1, SME2.5_00299.1_G00013.1, SME2.5_00310.1_G00009.1, SME2.5_04215.1_G00002.1, SME2.5_04287.1_G00003.1, SME2.5_04312.1_G00008.1, SME2.5_04376.1_G00005.1, SME2.5_04387.1_G00003.1, SME2.5_04405.1_G00007.1, SME2.5_04458.1_G00002.1, SME2.5_00368.1_G00016.1, SME2.5_04479.1_G00003.1, SME2.5_04479.1_G00004.1, SME2.5_04492.1_G00001.1, SME2.5_00377.1_G00010.1, SME2.5_04572.1_G00003.1, SME2.5_04577.1_G00001.1, SME2.5_04577.1_G00002.1, SME2.5_04665.1_G00005.1, SME2.5_04714.1_G00006.1, SME2.5_00401.1_G00002.1, SME2.5_04756.1_G00009.1, SME2.5_04790.1_G00004.1, SME2.5_04913.1_G00005.1, SME2.5_04938.1_G00002.1, SME2.5_04941.1_G00002.1, SME2.5_00423.1_G00016.1, SME2.5_00442.1_G00009.1, SME2.5_00444.1_G00004.1, SME2.5_05087.1_G00001.1, SME2.5_00446.1_G00012.1, SME2.5_00450.1_G00009.1, SME2.5_00487.1_G00006.1, SME2.5_05323.1_G00007.1, SME2.5_05344.1_G00004.1, SME2.5_00506.1_G00008.1, SME2.5_00514.1_G00006.1, SME2.5_05494.1_G00002.1, SME2.5_00519.1_G00013.1, SME2.5_05519.1_G00005.1, SME2.5_00528.1_G00015.1, SME2.5_05609.1_G00004.1, SME2.5_00553.1_G00006.1, SME2.5_05704.1_G00004.1, SME2.5_05719.1_G00011.1, SME2.5_00579.1_G00011.1, SME2.5_05812.1_G00007.1, SME2.5_00612.1_G00007.1, SME2.5_00616.1_G00012.1, SME2.5_00625.1_G00012.1, SME2.5_05953.1_G00001.1, SME2.5_00629.1_G00007.1, SME2.5_00632.1_G00009.1, SME2.5_06009.1_G00002.1, SME2.5_00650.1_G00005.1, SME2.5_00654.1_G00002.1, SME2.5_00654.1_G00014.1, SME2.5_06099.1_G00007.1, SME2.5_00669.1_G00009.1, SME2.5_00673.1_G00008.1, SME2.5_06196.1_G00002.1, SME2.5_06481.1_G00005.1, SME2.5_00748.1_G00006.1, SME2.5_00749.1_G00002.1, SME2.5_00754.1_G00019.1, SME2.5_06629.1_G00002.1, SME2.5_00779.1_G00010.1, SME2.5_06715.1_G00002.1, SME2.5_00810.1_G00019.1, SME2.5_06828.1_G00002.1, SME2.5_00816.1_G00003.1, SME2.5_00837.1_G00005.1, SME2.5_06951.1_G00004.1, SME2.5_00846.1_G00002.1, SME2.5_00864.1_G00002.1, SME2.5_07055.1_G00003.1, SME2.5_00883.1_G00001.1, SME2.5_07221.1_G00001.1, SME2.5_00885.1_G00001.1, SME2.5_00889.1_G00019.1, SME2.5_00900.1_G00008.1, SME2.5_07352.1_G00001.1, SME2.5_00934.1_G00001.1, SME2.5_00943.1_G00003.1, SME2.5_00943.1_G00004.1, SME2.5_00943.1_G00009.1, SME2.5_07511.1_G00003.1, SME2.5_00977.1_G00007.1, SME2.5_00977.1_G00008.1, SME2.5_07594.1_G00004.1, SME2.5_01002.1_G00001.1, SME2.5_07679.1_G00006.1, SME2.5_07705.1_G00002.1, SME2.5_01015.1_G00004.1, SME2.5_07789.1_G00004.1, SME2.5_07802.1_G00003.1, SME2.5_07854.1_G00001.1, SME2.5_01099.1_G00005.1, SME2.5_08347.1_G00003.1, SME2.5_08360.1_G00001.1, SME2.5_01158.1_G00006.1, SME2.5_08494.1_G00001.1, SME2.5_08540.1_G00002.1, SME2.5_01185.1_G00002.1, SME2.5_01191.1_G00006.1, SME2.5_08679.1_G00001.1, SME2.5_08724.1_G00005.1, SME2.5_08774.1_G00002.1, SME2.5_08965.1_G00004.1, SME2.5_09019.1_G00005.1, SME2.5_01319.1_G00015.1, SME2.5_01323.1_G00009.1, SME2.5_00001.1_G00006.1, SME2.5_01371.1_G00004.1, SME2.5_09295.1_G00005.1, SME2.5_00002.1_G00008.1, SME2.5_09368.1_G00001.1, SME2.5_01388.1_G00001.1, SME2.5_00004.1_G00030.1, SME2.5_01408.1_G00003.1, SME2.5_01424.1_G00006.1, SME2.5_09789.1_G00001.1, SME2.5_09907.1_G00002.1, SME2.5_09935.1_G00003.1, SME2.5_01446.1_G00003.1, SME2.5_00008.1_G00025.1, SME2.5_10086.1_G00003.1, SME2.5_10145.1_G00001.1, SME2.5_10159.1_G00002.1, SME2.5_10178.1_G00004.1, SME2.5_10306.1_G00005.1, SME2.5_10347.1_G00001.1, SME2.5_01505.1_G00006.1, SME2.5_10440.1_G00002.1, SME2.5_10519.1_G00002.1, SME2.5_10519.1_G00003.1, SME2.5_10748.1_G00002.1, SME2.5_01547.1_G00010.1, SME2.5_10861.1_G00001.1, SME2.5_10861.1_G00002.1, SME2.5_10930.1_G00003.1, SME2.5_11036.1_G00001.1, SME2.5_01607.1_G00022.1, SME2.5_11371.1_G00002.1, SME2.5_00026.1_G00017.1, SME2.5_11416.1_G00003.1, SME2.5_01657.1_G00004.1, SME2.5_00027.1_G00024.1, SME2.5_11512.1_G00001.1, SME2.5_01674.1_G00009.1, SME2.5_01696.1_G00006.1, SME2.5_12091.1_G00002.1, SME2.5_12113.1_G00002.1
4. a ubiquinone + succinate [in] => a ubiquinol + fumarate [in] (EC 1.3.5.1; SUCCINATE-DEHYDROGENASE-UBIQUINONE-RXN; location: inner membrane (sensu Gram-negative Bacteria))
   enzyme: succinate:quinone oxidoreductase, encoded by SME2.5_00163.1_G00018.1

Genes (333): SME2.5_12586.1_G00003.1, SME2.5_01971.1_G00015.1, SME2.5_01971.1_G00017.1, SME2.5_02433.1_G00001.1, SME2.5_16858.1_G00001.1, SME2.5_00099.1_G00008.1, SME2.5_00127.1_G00005.1, SME2.5_02774.1_G00010.1, SME2.5_24763.1_G00002.1, SME2.5_00147.1_G00018.1, SME2.5_03105.1_G00003.1, SME2.5_29705.1_G00001.1, SME2.5_30309.1_G00001.1, SME2.5_03581.1_G00003.1, SME2.5_03611.1_G00003.1, SME2.5_03640.1_G00008.1, SME2.5_03843.1_G00007.1, SME2.5_03898.1_G00001.1, SME2.5_04048.1_G00005.1, SME2.5_04079.1_G00006.1, SME2.5_04079.1_G00008.1, SME2.5_04346.1_G00003.1, SME2.5_00347.1_G00004.1, SME2.5_04837.1_G00001.1, SME2.5_00420.1_G00008.1, SME2.5_05122.1_G00008.1, SME2.5_00474.1_G00007.1, SME2.5_00507.1_G00003.1, SME2.5_05552.1_G00007.1, SME2.5_00530.1_G00011.1, SME2.5_00588.1_G00017.1, SME2.5_05862.1_G00003.1, SME2.5_00653.1_G00015.1, SME2.5_06504.1_G00005.1, SME2.5_06960.1_G00001.1, SME2.5_07573.1_G00001.1, SME2.5_01002.1_G00003.1, SME2.5_07709.1_G00005.1, SME2.5_01082.1_G00013.1, SME2.5_01155.1_G00013.1, SME2.5_01279.1_G00006.1, SME2.5_01376.1_G00008.1, SME2.5_09421.1_G00003.1, SME2.5_01401.1_G00006.1, SME2.5_01490.1_G00007.1, SME2.5_01542.1_G00008.1, SME2.5_01561.1_G00010.1, SME2.5_01601.1_G00007.1, SME2.5_11911.1_G00002.1, SME2.5_02877.1_G00003.1, SME2.5_03229.1_G00004.1, SME2.5_00368.1_G00011.1, SME2.5_05365.1_G00004.1, SME2.5_07370.1_G00002.1, SME2.5_00036.1_G00013.1, SME2.5_00040.1_G00006.1, SME2.5_12571.1_G00001.1, SME2.5_00041.1_G00004.1, SME2.5_01873.1_G00001.1, SME2.5_00047.1_G00007.1, SME2.5_12960.1_G00002.1, SME2.5_00049.1_G00009.1, SME2.5_00051.1_G00028.1, SME2.5_00054.1_G00022.1, SME2.5_13315.1_G00001.1, SME2.5_13353.1_G00001.1, SME2.5_13357.1_G00005.1, SME2.5_01976.1_G00008.1, SME2.5_13508.1_G00001.1, SME2.5_01984.1_G00013.1, SME2.5_13573.1_G00002.1, SME2.5_13724.1_G00002.1, SME2.5_13829.1_G00002.1, SME2.5_00067.1_G00005.1, SME2.5_14164.1_G00001.1, SME2.5_00068.1_G00033.1, SME2.5_00072.1_G00007.1, SME2.5_02106.1_G00002.1, SME2.5_02121.1_G00005.1, SME2.5_14553.1_G00001.1, SME2.5_02156.1_G00004.1, SME2.5_14819.1_G00001.1, SME2.5_14922.1_G00001.1, SME2.5_14938.1_G00001.1, SME2.5_02260.1_G00008.1, SME2.5_15230.1_G00001.1, SME2.5_02263.1_G00001.1, SME2.5_02266.1_G00003.1, SME2.5_02275.1_G00009.1, SME2.5_15341.1_G00002.1, SME2.5_15649.1_G00002.1, SME2.5_02309.1_G00014.1, SME2.5_02334.1_G00005.1, SME2.5_02353.1_G00008.1, SME2.5_02364.1_G00003.1, SME2.5_16284.1_G00001.1, SME2.5_16284.1_G00003.1, SME2.5_16573.1_G00001.1, SME2.5_16652.1_G00002.1, SME2.5_17290.1_G00001.1, SME2.5_02463.1_G00001.1, SME2.5_02468.1_G00010.1, SME2.5_02470.1_G00002.1, SME2.5_17655.1_G00002.1, SME2.5_02516.1_G00002.1, SME2.5_18253.1_G00001.1, SME2.5_18487.1_G00001.1, SME2.5_02555.1_G00009.1, SME2.5_19211.1_G00001.1, SME2.5_02588.1_G00003.1, SME2.5_02591.1_G00011.1, SME2.5_00112.1_G00021.1, SME2.5_02631.1_G00002.1, SME2.5_02633.1_G00001.1, SME2.5_20348.1_G00001.1, SME2.5_00114.1_G00008.1, SME2.5_00114.1_G00015.1, SME2.5_20599.1_G00001.1, SME2.5_00114.1_G00017.1, SME2.5_21003.1_G00001.1, SME2.5_00118.1_G00013.1, SME2.5_21488.1_G00001.1, SME2.5_00125.1_G00006.1, SME2.5_21906.1_G00001.1, SME2.5_02767.1_G00004.1, SME2.5_22305.1_G00001.1, SME2.5_02777.1_G00008.1, SME2.5_23240.1_G00001.1, SME2.5_23582.1_G00001.1, SME2.5_00130.1_G00019.1, SME2.5_24126.1_G00001.1, SME2.5_02850.1_G00006.1, SME2.5_24282.1_G00001.1, SME2.5_02877.1_G00005.1, SME2.5_00136.1_G00014.1, SME2.5_02888.1_G00003.1, SME2.5_00136.1_G00015.1, SME2.5_02900.1_G00002.1, SME2.5_02909.1_G00004.1, SME2.5_00140.1_G00017.1, SME2.5_02926.1_G00001.1, SME2.5_24964.1_G00001.1, SME2.5_25194.1_G00001.1, SME2.5_03037.1_G00006.1, SME2.5_25901.1_G00001.1, SME2.5_26805.1_G00001.1, SME2.5_27635.1_G00001.1, SME2.5_00161.1_G00007.1, SME2.5_03095.1_G00002.1, SME2.5_00161.1_G00028.1, SME2.5_03209.1_G00004.1, SME2.5_03221.1_G00004.1, SME2.5_03240.1_G00004.1, SME2.5_03250.1_G00005.1, SME2.5_03296.1_G00004.1, SME2.5_03308.1_G00010.1, SME2.5_03323.1_G00008.1, SME2.5_00197.1_G00011.1, SME2.5_03554.1_G00003.1, SME2.5_03571.1_G00003.1, SME2.5_00217.1_G00008.1, SME2.5_00226.1_G00001.1, SME2.5_00226.1_G00002.1, SME2.5_03696.1_G00004.1, SME2.5_03696.1_G00005.1, SME2.5_03732.1_G00008.1, SME2.5_00232.1_G00012.1, SME2.5_00233.1_G00002.1, SME2.5_03777.1_G00004.1, SME2.5_03817.1_G00007.1, SME2.5_03828.1_G00001.1, SME2.5_03831.1_G00002.1, SME2.5_00241.1_G00001.1, SME2.5_03943.1_G00002.1, SME2.5_04000.1_G00005.1, SME2.5_04033.1_G00003.1, SME2.5_04064.1_G00003.1, SME2.5_04076.1_G00002.1, SME2.5_00288.1_G00011.1, SME2.5_04190.1_G00005.1, SME2.5_00299.1_G00013.1, SME2.5_00310.1_G00009.1, SME2.5_04215.1_G00002.1, SME2.5_04287.1_G00003.1, SME2.5_04312.1_G00008.1, SME2.5_04376.1_G00005.1, SME2.5_04387.1_G00003.1, SME2.5_04405.1_G00007.1, SME2.5_04458.1_G00002.1, SME2.5_00368.1_G00016.1, SME2.5_04479.1_G00003.1, SME2.5_04479.1_G00004.1, SME2.5_04492.1_G00001.1, SME2.5_00377.1_G00010.1, SME2.5_04572.1_G00003.1, SME2.5_04577.1_G00001.1, SME2.5_04577.1_G00002.1, SME2.5_04665.1_G00005.1, SME2.5_04714.1_G00006.1, SME2.5_00401.1_G00002.1, SME2.5_04756.1_G00009.1, SME2.5_04790.1_G00004.1, SME2.5_04913.1_G00005.1, SME2.5_04938.1_G00002.1, SME2.5_04941.1_G00002.1, SME2.5_00423.1_G00016.1, SME2.5_00442.1_G00009.1, SME2.5_00444.1_G00004.1, SME2.5_05087.1_G00001.1, SME2.5_00446.1_G00012.1, SME2.5_00450.1_G00009.1, SME2.5_00487.1_G00006.1, SME2.5_05323.1_G00007.1, SME2.5_05344.1_G00004.1, SME2.5_00506.1_G00008.1, SME2.5_00514.1_G00006.1, SME2.5_05494.1_G00002.1, SME2.5_00519.1_G00013.1, SME2.5_05519.1_G00005.1, SME2.5_00528.1_G00015.1, SME2.5_05609.1_G00004.1, SME2.5_00553.1_G00006.1, SME2.5_05704.1_G00004.1, SME2.5_05719.1_G00011.1, SME2.5_00579.1_G00011.1, SME2.5_05812.1_G00007.1, SME2.5_00612.1_G00007.1, SME2.5_00616.1_G00012.1, SME2.5_00625.1_G00012.1, SME2.5_05953.1_G00001.1, SME2.5_00629.1_G00007.1, SME2.5_00632.1_G00009.1, SME2.5_06009.1_G00002.1, SME2.5_00650.1_G00005.1, SME2.5_00654.1_G00002.1, SME2.5_00654.1_G00014.1, SME2.5_06099.1_G00007.1, SME2.5_00669.1_G00009.1, SME2.5_00673.1_G00008.1, SME2.5_06196.1_G00002.1, SME2.5_06481.1_G00005.1, SME2.5_00748.1_G00006.1, SME2.5_00749.1_G00002.1, SME2.5_00754.1_G00019.1, SME2.5_06629.1_G00002.1, SME2.5_00779.1_G00010.1, SME2.5_06715.1_G00002.1, SME2.5_00810.1_G00019.1, SME2.5_06828.1_G00002.1, SME2.5_00816.1_G00003.1, SME2.5_00837.1_G00005.1, SME2.5_06951.1_G00004.1, SME2.5_00846.1_G00002.1, SME2.5_00864.1_G00002.1, SME2.5_07055.1_G00003.1, SME2.5_00883.1_G00001.1, SME2.5_07221.1_G00001.1, SME2.5_00885.1_G00001.1, SME2.5_00889.1_G00019.1, SME2.5_00900.1_G00008.1, SME2.5_07352.1_G00001.1, SME2.5_00934.1_G00001.1, SME2.5_00943.1_G00003.1, SME2.5_00943.1_G00004.1, SME2.5_00943.1_G00009.1, SME2.5_07511.1_G00003.1, SME2.5_00977.1_G00007.1, SME2.5_00977.1_G00008.1, SME2.5_07594.1_G00004.1, SME2.5_01002.1_G00001.1, SME2.5_07679.1_G00006.1, SME2.5_07705.1_G00002.1, SME2.5_01015.1_G00004.1, SME2.5_07789.1_G00004.1, SME2.5_07802.1_G00003.1, SME2.5_07854.1_G00001.1, SME2.5_01099.1_G00005.1, SME2.5_08347.1_G00003.1, SME2.5_08360.1_G00001.1, SME2.5_01158.1_G00006.1, SME2.5_08494.1_G00001.1, SME2.5_08540.1_G00002.1, SME2.5_01185.1_G00002.1, SME2.5_01191.1_G00006.1, SME2.5_08679.1_G00001.1, SME2.5_08724.1_G00005.1, SME2.5_08774.1_G00002.1, SME2.5_08965.1_G00004.1, SME2.5_09019.1_G00005.1, SME2.5_01319.1_G00015.1, SME2.5_01323.1_G00009.1, SME2.5_00001.1_G00006.1, SME2.5_01371.1_G00004.1, SME2.5_09295.1_G00005.1, SME2.5_00002.1_G00008.1, SME2.5_09368.1_G00001.1, SME2.5_01388.1_G00001.1, SME2.5_00004.1_G00030.1, SME2.5_01408.1_G00003.1, SME2.5_01424.1_G00006.1, SME2.5_09789.1_G00001.1, SME2.5_09907.1_G00002.1, SME2.5_09935.1_G00003.1, SME2.5_01446.1_G00003.1, SME2.5_00008.1_G00025.1, SME2.5_10086.1_G00003.1, SME2.5_10145.1_G00001.1, SME2.5_10159.1_G00002.1, SME2.5_10178.1_G00004.1, SME2.5_10306.1_G00005.1, SME2.5_10347.1_G00001.1, SME2.5_01505.1_G00006.1, SME2.5_10440.1_G00002.1, SME2.5_10519.1_G00002.1, SME2.5_10519.1_G00003.1, SME2.5_10748.1_G00002.1, SME2.5_01547.1_G00010.1, SME2.5_10861.1_G00001.1, SME2.5_10861.1_G00002.1, SME2.5_10930.1_G00003.1, SME2.5_11036.1_G00001.1, SME2.5_01607.1_G00022.1, SME2.5_11371.1_G00002.1, SME2.5_00026.1_G00017.1, SME2.5_11416.1_G00003.1, SME2.5_01657.1_G00004.1, SME2.5_00027.1_G00024.1, SME2.5_11512.1_G00001.1, SME2.5_01674.1_G00009.1, SME2.5_01696.1_G00006.1, SME2.5_12091.1_G00002.1, SME2.5_12113.1_G00002.1, SME2.5_00163.1_G00018.1
